Cellular respiration > oxidative phosphorylation > cytochrome c
Physcomitrium patens, MapMan bin assignment (PLAZA 5.0)

Identifier: 2.4.4
Parent bin: Cellular respiration > oxidative phosphorylation
Child terms with annotated genes: Cellular respiration > oxidative phosphorylation > cytochrome c > cytochrome c protein (4); Cellular respiration > oxidative phosphorylation > cytochrome c > CCM cytochrome c maturation system (system I) (3)

Cellular respiration > oxidative phosphorylation > cytochrome c > cytochrome c protein (4):
- LOC112274849 (cytochrome c)
- LOC112274938 (cytochrome c-1)
- LOC112284250 (cytochrome c)
- LOC112295825 (cytochrome c)

Cellular respiration > oxidative phosphorylation > cytochrome c > CCM cytochrome c maturation system (system I) (3):
LOC112280118 LOC112291335 LOC112293748
